Organism: Oceanispirochaeta crateris K2, genome GCF_008329965.1 (Spirochaetota); 18 of 23 orthologous groups of one pathway present.

- AroGA, 3-deoxy-D-arabino-heptulosonate 7-phosphate (DAHP) synthase (COG2876; EC 2.5.1.54): EXM22_RS15515 (WP_149487391.1, 636 aa)
  D-erythrose 4-phosphate + phosphoenolpyruvate + H2O = 7-phospho-2-dehydro-3-deoxy-D-arabino-heptonate + phosphate
- AroG1, 3-deoxy-D-arabino-heptulosonate 7-phosphate (DAHP) synthase (COG0722; EC 2.5.1.54): EXM22_RS03795 (WP_149485234.1, 348 aa)
  D-erythrose 4-phosphate + phosphoenolpyruvate + H2O = 7-phospho-2-dehydro-3-deoxy-D-arabino-heptonate + phosphate
- AroB, 3-dehydroquinate synthetase (COG0337; EC 4.2.3.4): EXM22_RS03075 (WP_168203314.1, 339 aa)
  7-phospho-2-dehydro-3-deoxy-D-arabino-heptonate = 3-dehydroquinate + phosphate
- AroD, 3-dehydroquinate dehydratase (COG0710; EC 4.2.1.10): EXM22_RS02670 (WP_149485029.1, 486 aa)
  3-dehydroquinate = 3-dehydroshikimate + H2O
- AroE, Shikimate 5-dehydrogenase (COG0169; EC 1.1.1.25): EXM22_RS01030 (WP_149484723.1, 290 aa), EXM22_RS02670 (WP_149485029.1, 486 aa)
  shikimate + NADP(+) = 3-dehydroshikimate + NADPH + H(+)
- AroK, Shikimate kinase (COG0703; EC 2.7.1.71): EXM22_RS10710 (WP_210411461.1, 179 aa)
  shikimate + ATP = 3-phosphoshikimate + ADP + H(+)
- AroA, 5-enolpyruvylshikimate-3-phosphate synthase (COG0128; EC 2.5.1.19): EXM22_RS15000 (WP_149487297.1, 431 aa)
  3-phosphoshikimate + phosphoenolpyruvate = 5-O-(1-carboxyvinyl)-3-phosphoshikimate + phosphate
- AroC, Chorismate synthase (COG0082; EC 4.2.3.5): EXM22_RS10715 (WP_149486513.1, 355 aa)
  5-O-(1-carboxyvinyl)-3-phosphoshikimate = chorismate + phosphate
- AroH, Chorismate mutase AroH (COG4401; EC 5.4.99.5): EXM22_RS05925 (WP_149485628.1, 123 aa)
  chorismate = prephenate
- PheA2, Prephenate dehydratase (COG0077; EC 4.2.1.51): EXM22_RS15515 (WP_149487391.1, 636 aa)
  prephenate + H(+) = 3-phenylpyruvate + CO2 + H2O
- TyrA, Prephenate dehydrogenase (COG0287; EC 1.3.1.12): EXM22_RS08050 (WP_149486016.1, 256 aa)
  prephenate + NAD(+) = 3-(4-hydroxyphenyl)pyruvate + CO2 + NADH
- TrpE, Anthranilate/para-aminobenzoate synthases component I (COG0147): EXM22_RS03590 (WP_149485194.1, 468 aa)
- PabA, Anthranilate/para-aminobenzoate synthase component II (glutamine amidotransferase) (COG0512): EXM22_RS03585 (WP_149485193.1, 533 aa)
- TrpD, Anthranilate phosphoribosyltransferase glycosyltransferase domain (COG0547; EC 2.4.2.18): EXM22_RS03585 (WP_149485193.1, 533 aa)
  N-(5-phospho-beta-D-ribosyl)anthranilate + diphosphate = 5-phospho-alpha-D-ribose 1-diphosphate + anthranilate
- TrpF, Phosphoribosylanthranilate isomerase (COG0135; EC 5.3.1.24): EXM22_RS03580 (WP_149485192.1, 483 aa)
  N-(5-phospho-beta-D-ribosyl)anthranilate = 1-(2-carboxyphenylamino)-1-deoxy-D-ribulose 5-phosphate
- TrpC, Indole-3-glycerol phosphate synthase (COG0134; EC 4.1.1.48): EXM22_RS03580 (WP_149485192.1, 483 aa)
  1-(2-carboxyphenylamino)-1-deoxy-D-ribulose 5-phosphate + H(+) = (1S,2R)-1-C-(indol-3-yl)glycerol 3-phosphate + CO2 + H2O
- TrpA, Tryptophan synthase alpha chain (COG0159; EC 4.2.1.20): EXM22_RS03570 (WP_168203323.1, 247 aa)
  (1S,2R)-1-C-(indol-3-yl)glycerol 3-phosphate + L-serine = D-glyceraldehyde 3-phosphate + L-tryptophan + H2O
- TrpB, Tryptophan synthase beta chain (COG0133; EC 4.2.1.20): EXM22_RS03575 (WP_149485191.1, 406 aa), EXM22_RS16025 (WP_149487485.1, 400 aa)
  (1S,2R)-1-C-(indol-3-yl)glycerol 3-phosphate + L-serine = D-glyceraldehyde 3-phosphate + L-tryptophan + H2O
Not found in this genome: AroG2 (COG3200), AroQ (COG0757), AroK2 (COG1685), PheA (COG1605), TrpB2 (COG1350)

Pathway or system: Aromatic amino acid biosynthesis.
